Organism: Ligilactobacillus salitolerans. Proteins placed by automatic annotation (unreviewed entries).

Sub-pathway: L-valine from pyruvate
Step 4 of 4: branched-chain-amino-acid transaminase (EC 2.6.1.42). Genes: ilvE (LFYK43_08440, A0A401ISA7)
  L-isoleucine + 2-oxoglutarate = (S)-3-methyl-2-oxopentanoate + L-glutamate [RHEA:24801]
  L-leucine + 2-oxoglutarate = 4-methyl-2-oxopentanoate + L-glutamate [RHEA:18321]
  L-valine + 2-oxoglutarate = 3-methyl-2-oxobutanoate + L-glutamate [RHEA:24813]
Step 4 of 4: branched-chain-amino-acid transaminase (EC 2.6.1.42). Genes: ilvE (LFYK43_08360, A0A401IS84)
  L-isoleucine + 2-oxoglutarate = (S)-3-methyl-2-oxopentanoate + L-glutamate [RHEA:24801]
  L-valine + 2-oxoglutarate = 3-methyl-2-oxobutanoate + L-glutamate [RHEA:24813]
  L-leucine + 2-oxoglutarate = 4-methyl-2-oxopentanoate + L-glutamate [RHEA:18321]

Pathway: L-valine biosynthesis (amino-acid biosynthesis) in Ligilactobacillus salitolerans.
